# Vancomycin resistance - Gemmata sp. SH-PL17
KEGG pathway ges01502
Organism: Gemmata sp. SH-PL17 (Prokaryotes > Bacteria > Planctomycetota > Gemmata)
The steps and any description are KEGG's general ones. This genome's genes are matched to them by orthology.
Class: Human Diseases > Drug resistance: antimicrobial

[Genes]
ddl_2 (VT84_21805): D-alanine--D-alanine ligase [K01921; EC 6.3.2.4]
ddl_1 (VT84_18260): D-alanine--D-alanine ligase [K01921; EC 6.3.2.4]
VT84_07635: hypothetical protein [K18353]
